Adenosylcobalamin biosynthesis in Thiohalophilus thiocyanatoxydans

Class: Cofactor biosynthesis. Proteins placed by automatic annotation (unreviewed entries).

Sub-pathway: cob(II)yrinate a,c-diamide from sirohydrochlorin (anaerobic route)
Step 10 of 10: cobyrinate a,c-diamide synthase (glutamine-hydrolyzing) (EC 6.3.5.11). Genes: cbiA (EDC23_1112, A0A4R8IP84)
  cob(II)yrinate + 2 L-glutamine + 2 ATP + 2 H2O = cob(II)yrinate a,c diamide + 2 L-glutamate + 2 ADP + 2 phosphate + 2 H(+) [RHEA:26289]

Sub-pathway: adenosylcobalamin from cob(II)yrinate a,c-diamide
Step 2 of 7: corrinoid adenosyltransferase (EC 2.5.1.17). Genes: EDC23_2593 (A0A4R8IFR8), EDC23_2591 (A0A4R8IPN6)
  2 cob(II)yrinate a,c diamide + reduced [electron-transfer flavoprotein] + 2 ATP = 2 adenosylcob(III)yrinate a,c-diamide + 2 triphosphate + oxidized [electron-transfer flavoprotein] + 3 H(+) [RHEA:11528]
  2 cob(II)alamin + reduced [electron-transfer flavoprotein] + 2 ATP = 2 adenosylcob(III)alamin + 2 triphosphate + oxidized [electron-transfer flavoprotein] + 3 H(+) [RHEA:28671]
Step 5 of 7: adenosylcobinamide-phosphate guanylyltransferase (EC 2.7.7.62); adenosylcobinamide kinase (EC 2.7.1.156). Genes: EDC23_2705 (A0A4R8IFG5)
  adenosylcob(III)inamide phosphate + GTP + H(+) = adenosylcob(III)inamide-GDP + diphosphate [RHEA:22712]
  adenosylcob(III)inamide + ATP = adenosylcob(III)inamide phosphate + ADP + H(+) [RHEA:15769]
  adenosylcob(III)inamide + GTP = adenosylcob(III)inamide phosphate + GDP + H(+) [RHEA:15765]
Step 7 of 7: adenosylcobinamide-GDP ribazoletransferase (EC 2.7.8.26). Genes: cobS (EDC23_2702, A0A4R8IE78)
  alpha-ribazole + adenosylcob(III)inamide-GDP = adenosylcob(III)alamin + GMP + H(+) [RHEA:16049]
  alpha-ribazole 5'-phosphate + adenosylcob(III)inamide-GDP = adenosylcob(III)alamin 5'-phosphate + GMP + H(+) [RHEA:23560]

Sub-pathway: precorrin-2 from uroporphyrinogen III
Step 1 of 1: uroporphyrinogen-III C-methyltransferase (EC 2.1.1.107); precorrin-2 dehydrogenase (EC 1.3.1.76); sirohydrochlorin ferrochelatase (EC 4.99.1.4). Genes: cysG (EDC23_1105, A0A4R8IQX7)
  uroporphyrinogen III + 2 S-adenosyl-L-methionine = precorrin-2 + 2 S-adenosyl-L-homocysteine + H(+) [RHEA:32459]
  precorrin-2 + NAD(+) = sirohydrochlorin + NADH + 2 H(+) [RHEA:15613]
  siroheme + 2 H(+) = sirohydrochlorin + Fe(2+) [RHEA:24360]

Not placed at a step:
Member: threonine-phosphate decarboxylase (EC 4.1.1.81). Genes: EDC23_2699 (A0A4R8IF40)
  O-phospho-L-threonine + H(+) = (R)-1-aminopropan-2-yl phosphate + CO2 [RHEA:11492]
Other members. Genes: cobQ (EDC23_2701, A0A4R8IIP9), cobD (EDC23_2700, A0A4R8IN65), EDC23_2706 (A0A4V3H3D5)
